Wybutosine-tRNA(Phe) biosynthesis in Jaculus jaculus

Class: tRNA modification. Proteins placed by automatic annotation (unreviewed entries).

Member: tRNA 4-demethylwyosine synthase (AdoMet-dependent) (EC 4.1.3.44). Genes: LOC101618217 (A0A8C5LGE2)
  N(1)-methylguanosine(37) in tRNA(Phe) + pyruvate + S-adenosyl-L-methionine = 4-demethylwyosine(37) in tRNA(Phe) + 5'-deoxyadenosine + L-methionine + CO2 + H2O [RHEA:36347]
Member: tRNA(Phe) 7-[(3-amino-3-carboxypropyl)-4-demethylwyosine(37)-N(4)]-methyltransferase (EC 2.1.1.282). Genes: Tyw3 (A0A8C5K2S3)
  4-demethyl-7-[(3S)-3-amino-3-carboxypropyl]wyosine(37) in tRNA(Phe) + S-adenosyl-L-methionine = 7-[(3S)-3-amino-3-carboxypropyl]wyosine(37) in tRNA(Phe) + S-adenosyl-L-homocysteine + H(+) [RHEA:36635]
